Organism: Caballeronia fortuita. Proteins placed by automatic annotation (unreviewed entries).

Sub-pathway: (S)-dihydroorotate from bicarbonate
Step 1 of 3: carbamoyl-phosphate synthase (glutamine-hydrolyzing) (EC 6.3.5.5); glutaminase (EC 3.5.1.2). Genes: carA (AWB77_04116, A0A158CH88)
  hydrogencarbonate + L-glutamine + 2 ATP + H2O = carbamoyl phosphate + L-glutamate + 2 ADP + phosphate + 2 H(+) [RHEA:18633]
  L-glutamine + H2O = L-glutamate + NH4(+) [RHEA:15889]
Step 1 of 3: carbamoyl-phosphate synthase (glutamine-hydrolyzing) (EC 6.3.5.5); carbamoyl-phosphate synthase (ammonia) (EC 6.3.4.16). Genes: carB (AWB77_04115, A0A158CHH3)
  hydrogencarbonate + L-glutamine + 2 ATP + H2O = carbamoyl phosphate + L-glutamate + 2 ADP + phosphate + 2 H(+) [RHEA:18633]
  hydrogencarbonate + NH4(+) + 2 ATP = carbamoyl phosphate + 2 ADP + phosphate + 2 H(+) [RHEA:18029]
Step 2 of 3: aspartate carbamoyltransferase (EC 2.1.3.2). Genes: pyrB (AWB77_03059, A0A158BNX8), AWB77_05783 (A0A158DUN9)
  carbamoyl phosphate + L-aspartate = N-carbamoyl-L-aspartate + phosphate + H(+) [RHEA:20013]
Step 3 of 3: dihydroorotase (EC 3.5.2.3). Genes: pyrC (AWB77_00664, A0A157ZEK8)
  (S)-dihydroorotate + H2O = N-carbamoyl-L-aspartate + H(+) [RHEA:24296]

Sub-pathway: orotate from (S)-dihydroorotate (quinone route)
Step 1 of 1: dihydroorotate dehydrogenase (quinone) (EC 1.3.5.2). Genes: pyrD (AWB77_06492, A0A158E601)
  (S)-dihydroorotate + a quinone = orotate + a quinol [RHEA:30187]

Sub-pathway: UMP from orotate
Step 1 of 2: orotate phosphoribosyltransferase (EC 2.4.2.10). Genes: pyrE (AWB77_00010, A0A157Z092)
  orotidine 5'-phosphate + diphosphate = orotate + 5-phospho-alpha-D-ribose 1-diphosphate [RHEA:10380]
Step 2 of 2: orotidine-5'-phosphate decarboxylase (EC 4.1.1.23). Genes: pyrF (AWB77_03190, A0A158BRY4)
  orotidine 5'-phosphate + H(+) = UMP + CO2 [RHEA:11596]

Pathway: UMP biosynthesis via de novo pathway (pyrimidine metabolism) in Caballeronia fortuita.
